Organism: Galdieria sulphuraria
Source: MapMan bin assignment (Mercator4 X4, Ensembl Plants 39)

Genes assigned to this bin (1):
- Gasu_00200 (peptide deformylase)

MapMan bin: Protein biosynthesis > organelle translation machineries > peptide deformylation > PDF formylmethionine deformylase
Identifier: 17.6.6.1
Parent bin: Protein biosynthesis > organelle translation machineries > peptide deformylation
